Selenocompound metabolism - Streptococcus hillyeri
KEGG pathway shil00450
Organism: Streptococcus hillyeri (Prokaryotes > Bacteria > Bacilli > Streptococcus)
Derived from the reference map by orthology, which does not show that the pathway is active here.
Only part of this genome's gene assignments is listed here.
Class: Metabolism > Metabolism of other amino acids

## Reactions
Selenite => Hydrogen selenide. Hydrogen selenide + 3 NADP+ + 3 H2O <=> Selenite + 3 NADPH + 5 H+ (R03596, EC 1.8.1.9). Catalysed by thioredoxin reductase (NADPH): trxB (AB6M99_09210).
Methylselenic acid => Methaneselenol. 2 NADPH + 2 H+ + Methylselenic acid <=> 2 NADP+ + 2 H2O + Methaneselenol (R09372, EC 1.8.1.9). Catalysed by thioredoxin reductase (NADPH): trxB.
